Organism: Punica granatum
Source: MapMan bin assignment (PLAZA 5.0)

Genes assigned to this bin (2):
- PGR119G1287
- PGR119G1970

MapMan bin: Protein biosynthesis > ribosome biogenesis > small ribosomal subunit (SSU) > SSU proteome > component RPSa
Identifier: 17.1.3.1.1
Parent bin: Protein biosynthesis > ribosome biogenesis > small ribosomal subunit (SSU) > SSU proteome
